Polypeptide chain elongation in Streptomyces dangxiongensis

Class: Protein biosynthesis. Proteins placed by automatic annotation (unreviewed entries).

Other members. Genes: efp (D9753_29475, A0A3G2JJ38)
